L-arginine biosynthesis in Tumebacillus avium

Class: Amino-acid biosynthesis. Proteins placed by automatic annotation (unreviewed entries).

Sub-pathway: N(2)-acetyl-L-ornithine from L-glutamate
Step 1 of 4: amino-acid N-acetyltransferase (EC 2.3.1.1); glutamate N-acetyltransferase (EC 2.3.1.35). Genes: argJ (CBW65_08820, A0A1Y0ITJ2)
  L-glutamate + acetyl-CoA = N-acetyl-L-glutamate + CoA + H(+) [RHEA:24292]
  N(2)-acetyl-L-ornithine + L-glutamate = N-acetyl-L-glutamate + L-ornithine [RHEA:15349]
Step 2 of 4: acetylglutamate kinase (EC 2.7.2.8). Genes: argB (CBW65_08825, A0A1Y0IKU4)
  N-acetyl-L-glutamate + ATP = N-acetyl-L-glutamyl 5-phosphate + ADP [RHEA:14629]
Step 3 of 4: N-acetyl-gamma-glutamyl-phosphate reductase (EC 1.2.1.38). Genes: argC (CBW65_08815, A0A1Y0IKS9)
  N-acetyl-L-glutamate 5-semialdehyde + phosphate + NADP(+) = N-acetyl-L-glutamyl 5-phosphate + NADPH + H(+) [RHEA:21588]
Step 4 of 4: acetylornithine transaminase (EC 2.6.1.11). Genes: argD (CBW65_08830, A0A1Y0IT99)
  N(2)-acetyl-L-ornithine + 2-oxoglutarate = N-acetyl-L-glutamate 5-semialdehyde + L-glutamate [RHEA:18049]

Sub-pathway: carbamoyl phosphate from bicarbonate
Step 1 of 1: carbamoyl-phosphate synthase (glutamine-hydrolyzing) (EC 6.3.5.5). Genes: carA (CBW65_10475, A0A1Y0ILI1), carA (CBW65_16255, A0A1Y0IQL9)
  hydrogencarbonate + L-glutamine + 2 ATP + H2O = carbamoyl phosphate + L-glutamate + 2 ADP + phosphate + 2 H(+) [RHEA:18633]
  L-glutamine + H2O = L-glutamate + NH4(+) [RHEA:15889]
Step 1 of 1: carbamoyl-phosphate synthase (glutamine-hydrolyzing) (EC 6.3.5.5); carbamoyl-phosphate synthase (ammonia) (EC 6.3.4.16). Genes: carB (CBW65_10480, A0A1Y0IMU7), carB (CBW65_16260, A0A1Y0IPV4)
  hydrogencarbonate + L-glutamine + 2 ATP + H2O = carbamoyl phosphate + L-glutamate + 2 ADP + phosphate + 2 H(+) [RHEA:18633]
  hydrogencarbonate + NH4(+) + 2 ATP = carbamoyl phosphate + 2 ADP + phosphate + 2 H(+) [RHEA:18029]

Sub-pathway: L-arginine from L-ornithine and carbamoyl phosphate
Step 2 of 3: argininosuccinate synthase (EC 6.3.4.5). Genes: argG (CBW65_10490, A0A1Y0ILI3)
  L-citrulline + L-aspartate + ATP = 2-(N(omega)-L-arginino)succinate + AMP + diphosphate + H(+) [RHEA:10932]
Step 3 of 3: argininosuccinate lyase (EC 4.3.2.1). Genes: argH (CBW65_10495, A0A1Y0ILJ5)
  2-(N(omega)-L-arginino)succinate = fumarate + L-arginine [RHEA:24020]

Not placed at a step:
Other members. Genes: CBW65_03380 (A0A1Y0IL27), argR (CBW65_15365, A0A1Y0IPK4)
